Multi-process regulation > circadian clock system > circadian clock regulator (FIO1)
Cardamine hirsuta, MapMan bin assignment (PLAZA 5.0)

Identifier: 27.1.8
Parent bin: Multi-process regulation > circadian clock system

Genes assigned to this bin (1):
- CARHR111910
